Thiamine diphosphate biosynthesis in Cupriavidus alkaliphilus

Class: Cofactor biosynthesis. Proteins placed by automatic annotation (unreviewed entries).

Sub-pathway: thiamine diphosphate from thiamine phosphate
Step 1 of 1: thiamine-phosphate kinase (EC 2.7.4.16). Genes: thiL (FHX61_000137, A0A7W4YQ11)
  thiamine phosphate + ATP = thiamine diphosphate + ADP [RHEA:15913]

Not placed at a step:
Member: phosphomethylpyrimidine synthase (EC 4.1.99.17). Genes: thiC (FHX61_005860, A0A7W4UC51)
  5-amino-1-(5-phospho-beta-D-ribosyl)imidazole + S-adenosyl-L-methionine = 4-amino-2-methyl-5-(phosphooxymethyl)pyrimidine + CO + 5'-deoxyadenosine + formate + L-methionine + 3 H(+) [RHEA:24840]
Other members. Genes: FHX61_005852 (A0A7W4VGI1), thiG (FHX61_005856, A0A7W4VHD8)
